Organism: Brassica napus
Source: MapMan bin assignment (PLAZA 5.0)

Genes assigned to this bin (2):
- A02p23930
- C02p37720

MapMan bin: Protein biosynthesis > translation initiation > Pre-Initiation Complex (PIC) module > eIF2 Met-tRNA binding factor activity > eIF2-alpha kinase co-activator (ILITHYIA/GCN1)
Identifier: 17.4.1.2.6
Parent bin: Protein biosynthesis > translation initiation > Pre-Initiation Complex (PIC) module > eIF2 Met-tRNA binding factor activity
